Organism: Rattus norvegicus (translated from human by orthology)

Regulation collected from pathway and interaction resources:
1. Cdc42bpa activates [this gene product] [ACSN, HPRD, PhosphoPoint, PhosphoSite, REACH, RLIMS-P, SIGNOR, SPIKE, iPTMnet, phosphoELM; PMID 10461188, 10559936, 10613909, 11340065, 11413130, 11950587, 11018042, 11171090]
2. Rock1 activates [this gene product] [HINT, HPRD, HPRD-phos, Kinexus, PhosphoPoint, PhosphoSite, REACH, SIGNOR, SPIKE, Sparser, Wang, dbPTM, iPTMnet, phosphoELM; PMID 10436159, 23082153, 11018042, 11340065, 11171090, 23601011, 10652353]
3. Rock2 activates [this gene product] [PhosphoPoint, PhosphoSite, REACH, Sparser, Wang, iPTMnet, phosphoELM; PMID 11018042, 11171090, 11340065, 23601011]
4. Prkcd inhibits [this gene product] [Kinexus, PhosphoNetworks, PhosphoSite, SIGNOR, iPTMnet, phosphoELM; PMID 15923181, 16820362, 22492986]
5. Hipk3 acts on [this gene product] [HPRD, PhosphoPoint, SPIKE; PMID 15231748]
6. Signalling regulators without a cited paper, each acts on [this gene product]: A0A8I5ZXM5 [PhosphoSite, iPTMnet]
7. Signalling regulators without a cited paper, each activates [this gene product]: A0A8I6A2T9, A6HPB6, Cdc42, Pak2, Pak3, Pak4, Pak5, Tgfb1 [Wang]
8. Phosphorylation at Ser262 by Prkcd [KEA, PhosphoNetworks, PhosphoSite, phosphoELM; PMID 15923181]
9. Phosphorylation at Ser283 by Prkcd [KEA, PhosphoSite, SIGNOR, phosphoELM; PMID 15923181, 16820362]; Prkcd [SIGNOR; PMID 15923181, 16820362]; A0A8I5ZXM5 [PhosphoSite]
10. Phosphorylation at Thr484 by Cdc42bpa [KEA, PhosphoSite, phosphoELM; PMID 11018042, 11171090, 11340065]; Rock1 [KEA, PhosphoSite, phosphoELM; PMID 11018042, 11171090, 11340065]; Rock2 [KEA, PhosphoSite, phosphoELM; PMID 11018042, 11171090, 11340065]
11. Phosphorylation at Thr494 by A0A8I5ZXM5 [PhosphoSite]
12. Phosphorylation at Thr505 by Rock1 [HPRD, KEA, PhosphoSite, REACH, SIGNOR, Sparser, dbPTM; PMID 11018042, 11340065, 11171090, 23082153, 23601011]; Rock2 [KEA, PhosphoSite, REACH, Sparser; PMID 11018042, 11171090, 11340065, 23601011]; Cdc42bpa [HPRD, KEA, REACH, RLIMS-P, SIGNOR, phosphoELM; PMID 11018042, 11171090, 11340065]; Cdc42bpa [PhosphoSite, SIGNOR; PMID 11340065]; Rock1 [PhosphoSite, SIGNOR; PMID 11018042]; A0A8I5ZXM5 [PhosphoSite]
13. Phosphorylation at Thr526 by Rock1 [HPRD, KEA, SIGNOR; PMID 11018042, 11340065]; Cdc42bpa [HPRD, KEA; PMID 11340065]; Rock1 [SIGNOR; PMID 11018042]
14. Binding partners, no direction known: Cdc37 [HINT, IntAct; PMID 32707033, 35271311, 25036637]; Hsp90ab1 [HINT, IntAct, Lit-BM-17; PMID 32707033, 22939624]

Target: Limk2
Identifier: P53670
Protein name: LIM domain kinase 2